Phosphotransferase system (PTS) - Thalassotalea nanhaiensis
KEGG pathway tnn02060
Organism: Thalassotalea nanhaiensis (Prokaryotes > Bacteria > other Gammaproteobacteria > Thalassotalea)
The steps and any description are KEGG's general ones. This genome's genes are matched to them by orthology.
Only part of this genome's gene assignments is listed here.
Class: Environmental Information Processing > Membrane transport

The phosphoenolpyruvate (PEP)-dependent phosphotransferase system (PTS) is a major mechanism used by bacteria for uptake of carbohydrates, particularly hexoses, hexitols, and disaccharides, where the source of energy is from PEP. The PTS consists of two general components, enzyme I (EI) and histidine phosphocarrier protein (HPr), and of membrane-bound sugar specific permeases (enzymes II). Each enzyme II (EII) complex consists of one or two hydrophobic integral membrane domains (domains C and D) and two hydrophilic domains (domains A and B). EII complexes may exist as distinct proteins or as a single multidomain protein. The PTS catalyzes the uptake of carbohydrates and their conversion into their respective phosphoesters during transport. There are four successive phosphoryl transfers in the PTS. Initial autophosphorylation of EI, using PEP as a substrate, is followed by transfer of the phosphoryl group from EI to HPr. EIIA catalyzes the self-phosphoryl transfer from HPr after which the phosphoryl group is transferred to histidine or cysteine residues of EIIB. The sugar is transported through the membrane-bound EIIC and is phosphorylated by the appropriate sugar-specific EIIB.

Interactions and regulation (reference wiring, genes placed by orthology)
  Nitrogen is linked to ptsN (relation type not given).

Genes
  ptsN (RI845_16505): nitrogen PTS system EIIA component [K02806; EC 2.7.1.-]
  ptsP (RI845_14095): phosphotransferase system, enzyme I, PtsP [K08484; EC 2.7.3.9]
